One subsystem of EMBL GEMs Bacillus panaciterrae DSM 19096, a genome-scale metabolic model of Bacillus panaciterrae DSM 19096: 20 reactions and 34 genes.
The model file names no subsystems; reactions are grouped by the subsystem or pathway that their identifiers have in BiGG, VMH, KEGG or MetaCyc, so a group may be only a fragment of its pathway.

reaction | equation | compartment | EC | gene rule | PMID
Alcohol dehydrogenase (ethanol, NADP) | Ethanol + NADP+ <-> Acetaldehyde + H+ + NADPH | cytosol | 1.1.1.1, 1.1.1.184, 1.1.1.2 | WP_028401178.1 | -
Enolase | D-Glycerate 2-phosphate <-> H2O + Phosphoenolpyruvate | cytosol | 4.2.1.11 | WP_028403381.1 | -
Pyruvate kinase | ADP + H+ + Phosphoenolpyruvate -> ATP + Pyruvate | cytosol | 2.7.1.40 | WP_028399840.1 or WP_028400820.1 | -
L-lactate dehydrogenase | L-Lactate + NAD+ <-> H+ + NADH + Pyruvate | cytosol | 1.1.1.27 | WP_028399684.1 | -
Pyruvate dehydrogenase | CoA + NAD+ + Pyruvate -> Acetyl-CoA + CO2 + NADH | cytosol | 2.3.1.12 | WP_028398857.1 and WP_028398858.1 and WP_028398859.1 and WP_028398860.1 | -
Phosphoenolpyruvate synthase | ATP + H2O + Pyruvate -> AMP + 2 H+ + Phosphoenolpyruvate + Phosphate | cytosol | 2.7.9.2 | WP_028399608.1 or WP_028400606.1 | -
Glycine-cleavage complex | NAD+ + Dihydrolipolprotein -> H+ + NADH + Lipoylprotein | cytosol | 1.8.1.4 | - | -
Phosphoglycerate mutase | D-Glycerate 2-phosphate <-> 3-Phospho-D-glycerate | cytosol | 5.4.2.12 | WP_028398893.1 or WP_028403254.1 or WP_028403424.1 or WP_051317026.1 | -
Fructose-bisphosphate aldolase | D-Fructose 1,6-bisphosphate <-> Dihydroxyacetone phosphate + Glyceraldehyde 3-phosphate | cytosol | 4.1.2.13 | WP_028401540.1 or WP_028402172.1 or WP_081415287.1 | -
Triose-phosphate isomerase | Dihydroxyacetone phosphate <-> Glyceraldehyde 3-phosphate | cytosol | 5.3.1.1 | WP_028403379.1 | -
Glyceraldehyde-3-phosphate dehydrogenase | Glyceraldehyde 3-phosphate + NAD+ + Phosphate <-> 3-Phospho-D-glyceroyl phosphate + H+ + NADH | cytosol | 1.2.1.59 | WP_028403376.1 | -
Glyceraldehyde-3-phosphate dehydrogenase (NAD(P)+) (phosphorylating) | 3-Phospho-D-glyceroyl phosphate + H+ + NADPH -> Glyceraldehyde 3-phosphate + NADP+ + Phosphate | cytosol | 1.2.1.59 | WP_028400935.1 | -
Fructose-bisphosphatase | D-Fructose 1,6-bisphosphate + H2O -> D-Fructose 6-phosphate + Phosphate | cytosol | 3.1.3.11 | WP_028400601.1 or WP_028400638.1 | -
Phosphofructokinase | ATP + D-Fructose 6-phosphate -> ADP + D-Fructose 1,6-bisphosphate + H+ | cytosol | 2.7.1.11 | WP_028400819.1 | -
Glucose-6-phosphate isomerase | D-Glucose 6-phosphate <-> D-Fructose 6-phosphate | cytosol | 5.3.1.9 | WP_028401377.1 | -
Glucose-6-phosphate phosphatase | D-Glucose 6-phosphate + H2O -> D-Glucose + Phosphate | cytosol | 3.1.3.9 | WP_028399506.1 or WP_028399518.1 | -
Hexokinase (D-glucose:ATP) | ATP + D-Glucose -> ADP + D-Glucose 6-phosphate + H+ | cytosol | 2.7.1.2 | WP_028399207.1 | -
Glycogen phosphorylase | Glycogen + Phosphate -> D-Glucose 1-phosphate | cytosol | - | WP_028399689.1 | -
Glucose-1-phosphate adenylyltransferase | ATP + D-Glucose 1-phosphate + H+ -> ADPglucose + Diphosphate | cytosol | 2.7.7.27 | WP_028399686.1 or WP_028399687.1 or WP_028402610.1 | -
Glycogen synthase (ADPGlc) | ADPglucose -> ADP + Glycogen + H+ | cytosol | 2.4.1.21 | WP_028399688.1 or WP_028402725.1 | -

Genes: WP_028401178.1, WP_028403381.1, WP_028401540.1, WP_028402172.1, WP_081415287.1, WP_028400601.1, WP_028400638.1, WP_028399506.1, WP_028399518.1, WP_028403376.1, WP_028400935.1, WP_028399689.1, WP_028399688.1, WP_028402725.1, WP_028399686.1, WP_028399687.1, WP_028402610.1, WP_028399207.1, WP_028399684.1, WP_028398857.1, WP_028398858.1, WP_028398859.1, WP_028398860.1, WP_028400819.1, WP_028401377.1, WP_028398893.1, WP_028403254.1, WP_028403424.1, WP_051317026.1, WP_028399608.1, WP_028400606.1, WP_028399840.1, WP_028400820.1, WP_028403379.1

Subsystem: Glycolysis / Gluconeogenesis